MapMan bin: RNA biosynthesis > RNA polymerase II-dependent transcription > transcription co-activation > SAGA complex > DUB histone deubiquitinating module
Species: Capsicum annuum
Database: MapMan bin assignment (PLAZA 5.0)
Identifier: 15.3.4.3.2
Parent bin: RNA biosynthesis > RNA polymerase II-dependent transcription > transcription co-activation > SAGA complex
Child terms with annotated genes: RNA biosynthesis > RNA polymerase II-dependent transcription > transcription co-activation > SAGA complex > DUB histone deubiquitinating module > component SGF11 (1); RNA biosynthesis > RNA polymerase II-dependent transcription > transcription co-activation > SAGA complex > DUB histone deubiquitinating module > component UBP22 (2); RNA biosynthesis > RNA polymerase II-dependent transcription > transcription co-activation > SAGA complex > DUB histone deubiquitinating module > component SUS1/ENY2 (1)

RNA biosynthesis > RNA polymerase II-dependent transcription > transcription co-activation > SAGA complex > DUB histone deubiquitinating module > component SGF11 (1):
CAN.G1095.10

RNA biosynthesis > RNA polymerase II-dependent transcription > transcription co-activation > SAGA complex > DUB histone deubiquitinating module > component UBP22 (2):
CAN.G1382.5, CAN.G273.18

RNA biosynthesis > RNA polymerase II-dependent transcription > transcription co-activation > SAGA complex > DUB histone deubiquitinating module > component SUS1/ENY2 (1):
CAN.G1300.5
